Organism: Daucus carota
Source: MapMan bin assignment (PLAZA 5.0)

Genes assigned to this bin (1):
- DCAR_003438

MapMan bin: RNA biosynthesis > RNA polymerase II-dependent transcription > transcription elongation > ELONGATOR transcription elongation complex > component ELP4
Identifier: 15.3.5.2.4
Parent bin: RNA biosynthesis > RNA polymerase II-dependent transcription > transcription elongation > ELONGATOR transcription elongation complex
